Ep300
Organism: Rattus norvegicus (translated from human by orthology)
Identifier: A0A8I6G641

Regulation collected from pathway and interaction resources:
- Tp53 (Cellular tumor antigen p53) activates or inhibits Ep300 [BioGRID, DIP, HINT, HPRD, InnateDB, IntAct, Lit-BM-17, MPPI, SPIKE, Wang; PMID 12162806, 12724314, 15337767, 16024799, 17438265, 18391200, 18612383, 21471221, 37156774, 9288740, 11070080, 19217391, 19234109, 25651062, 26302407, 10490106, 10518217, 10706102, 11433299, 11782467, 11804596, 11907332, 12499368, 12501250, 12690203, 14612423, 14759370, 15186775, 15509808, 15542844, 15558054, 15664194, 15965232, 16135789, 16543236, 16611888, 16782091, 17189186, 17452980, 17906639, 18485870, 19218448, 19339993, 19805293, 23307557, 23329847, 23796514, 23870121, 24821727, 25288747, 25753752, 26625199, 28757384, 31314496, 9194564, 9194565, 9652736, 9744860, 9809062, 9891054, 10942770, 16438982, 21187340, 23148227, 23010591, 11359905, 15295102, 16537920, 16678111, 16928824, 16959611, 17977830, 18243116, 20234175, 22013068, 22074660, 22266186, 22731250, 23402884, 23728348, 23880760, 25156994, 25867071, 26229107, 27818144, 10648616, 12574133, 16713569]
- Ep300 activates Ep300 [BioGRID, HINT, HPRD, HPRD-phos, Lit-BM-17, NetPath, SIGNOR, dbPTM, iPTMnet; PMID 10567538, 17065153, 10490106, 10545121, 10779504, 11433299, 11689449, 11804596, 12384515, 15004546, 15286281, 15664194, 15951563, 16543236, 18815279, 19805293, 21791614, 22100894, 22464331, 23870121, 23934153, 28766825, 28844863, 29033323, 29746960, 30323286, 31649965, 32238831, 33631370, 35413416, 36572866, 38664416, 9812974, 19608861, 17510411, 11564735, 17469184, 18451177, 20333651, 28045112, 16916647]
- Smad3 (SMAD family member 3) activates Ep300 [BioGRID, HINT, HPRD, Lit-BM-17, NetPath, SPIKE, Wang; PMID 15133024, 15345715, 16876108, 10497242, 10575014, 11058129, 15688032, 16109717, 9679056, 9843571, 11134049, 12743039, 15588252, 15623506, 15824515, 17469184, 20564330, 21567395]
- Akt1 (RAC-alpha serine/threonine-protein kinase) activates Ep300 [BioGRID, HINT, HPRD, NetPath, NetworKIN, PhosphoPoint, PhosphoSite, REACH, SIGNOR, SPIKE, Wang, iPTMnet, phosphoELM; PMID 11116148, 18182168, 21901101, 15224190, 21775285, 17570479, 20333651, 16024795, 16926151, 17623675, 23275565, 25904863, 17964260, 19158375]
- Ccna2 acts on Ep300 [ACSN, HINT; PMID 11980909, 15123636, 15133492, 15558010, 15840440, 16123593, 16135794, 16213134, 9556498, 9736735, 15286281, 33961781]
- Cdk2 acts on Ep300 [ACSN, BioGRID, HINT, HPRD, IntAct, SPIKE; PMID 11980909, 15123636, 15133492, 15558010, 15840440, 16123593, 16135794, 16213134, 9556498, 9736735, 10330164, 33961781]
- Prkca acts on Ep300 [BEL-Large-Corpus, BioGRID, HPRD, NetworKIN, PhosphoNetworks, PhosphoSite, REACH, Sparser, iPTMnet, phosphoELM; PMID 11020388, 12379484, 12590608, 15006641, 17570479, 11518699, 21940946, 22465714, 33355181, 34261798, 15212693, 17434128]
- A6J4J4 activates Ep300 [ACSN, PhosphoSite, REACH, SIGNOR, SPIKE, Sparser, iPTMnet; PMID 15140942, 15494392, 15838517, 20471956, 21108945, 29590107, 26170237, 27220480]
- Carm1 (Histone-arginine methyltransferase CARM1) activates Ep300 [Cui2007, HINT, HPRD, Lit-BM-17, SPIKE, Wang, dbPTM; PMID 11701890, 11997499, 15616592, 15731352, 16923966, 28844863, 18280497, 21988832]
- Irf3 activates Ep300 [HINT, HPRD, InnateDB, KEGG-MEDICUS; PMID 10024886, 11314014, 11940575, 12473110, 21903422, 9463386, 9660935, 9488451]
- Kat2b activates Ep300 [BioGRID, HINT, HPRD, NetPath, SPIKE, Wang; PMID 20870727, 12419806, 12888487, 21413932, 8684459, 9267036, 14500836, 17496784]
- A0A8I6G5V3 inhibits Ep300 [Cui2007, HINT, HPRD, SIGNOR, SPIKE, Wang; PMID 11070080, 15013777, 15154850, 15286281, 28196907, 9809062, 16713569]
- Prkcd inhibits Ep300 [BEL-Large-Corpus, HPRD, HPRD-phos, PhosphoNetworks, PhosphoPoint, PhosphoSite, REACH, RLIMS-P, SIGNOR, Sparser, iPTMnet, phosphoELM; PMID 11020388, 12379484, 12590608, 15006641, 15212693, 17434128, 18053091]
- Smad2 (SMAD family member 2) activates Ep300 [CancerCellMap, HINT, HPRD, Lit-BM-17, NetPath, SPIKE, Wang; PMID 10199400, 9679056, 11264182, 11371641, 12237408, 15623506, 21988832]
- Ctnnb1 activates Ep300 [BioGRID, CancerCellMap, HINT, HPRD, InnateDB, SIGNOR, Wang; PMID 15806138, 15060161, 11050151, 12408825, 10775268]
- Maml1 activates Ep300 [BioGRID, CancerCellMap, HINT, HPRD, SIGNOR, Wang; PMID 12391150, 12050117, 15546612, 16530044, 19304754]
- Pcna (DNA sliding clamp PCNA) inhibits Ep300 [HINT, HPRD, SPIKE; PMID 11268218, 12937166, 18263614, 24939902, 16713569]
- Prkaa1 (5'-AMP-activated protein kinase catalytic subunit alpha-1) inhibits Ep300 [HPRD, PhosphoSite, SIGNOR, iPTMnet, phosphoELM; PMID 11020388, 12379484, 12590608, 15006641, 21940946]
- Prkaa2 acts on Ep300 [PhosphoSite, dbPTM; PMID 11020388, 12379484, 12590608, 15006641, 11518699]
- Camk1 (Calcium/calmodulin-dependent protein kinase type 1) acts on Ep300 [PhosphoPoint, PhosphoSite; PMID 11020388, 12379484, 12590608, 15006641]
- Camk1d acts on Ep300 [PhosphoPoint, PhosphoSite; PMID 11020388, 12379484, 12590608, 15006641]
- Camk1g (Calcium/calmodulin-dependent protein kinase type 1G) acts on Ep300 [PhosphoPoint, PhosphoSite; PMID 11020388, 12379484, 12590608, 15006641]
- Smad4 (SMAD family member 4) activates Ep300 [BioGRID, CancerCellMap, HINT, HPRD, InnateDB, NetPath, Wang; PMID 36916236, 9843571, 19419955, 9679056]
- Atf4 (Cyclic AMP-dependent transcription factor ATF-4) inhibits Ep300 [HINT, Wang; PMID 10350644, 14630807, 16219772]
- Eid1 inhibits Ep300 [HINT, HPRD, SIGNOR; PMID 11073989, 11073990, 11964378]
- A0A8I6A306 inhibits Ep300 [BioGRID, HINT, HPRD, HPRD-phos, IntAct, SIGNOR, Wang; PMID 15632193, 19047049]
- A0A8I6AMP0 inhibits Ep300 [BioGRID, HINT, Wang; PMID 26593157, 22770219]
- Cdk1 (Cyclin-dependent kinase 1) inhibits Ep300 [PhosphoSite, REACH, RLIMS-P, SIGNOR, Sparser, iPTMnet; PMID 24530506, 27220480]
- Hdac3 activates Ep300 [Cui2007, HINT, Wang; PMID 17158926, 18542060]
- Ing2 activates Ep300 [HPRD, SPIKE; PMID 16024799, 16782091]
- Mapk1 activates Ep300 [HINT, PhosphoSite, SIGNOR, Wang, iPTMnet; PMID 12588875, 17623675]
- Senp3 activates Ep300 [HINT, HPRD, HPRD-phos, SPIKE; PMID 15632193, 19680224]
- Ski inhibits Ep300 [NetPath, SIGNOR; PMID 17469184, 10575014]
- Tada3 (Transcriptional adapter 3) activates Ep300 [HPRD, KEGG-MEDICUS, SPIKE; PMID 11707411, 16713569]
- A0A8I6A4D7 activates Ep300 [CancerCellMap, HPRD, Lit-BM-17, NetPath, SIGNOR, SPIKE, Wang; PMID 11564735]
- A6HR90 inhibits Ep300 [HPRD, Wang; PMID 15220332]
- Brd3 activates Ep300 [SIGNOR; PMID 28045112]
- Brd4 activates Ep300 [SIGNOR; PMID 32544088]
- Camk4 (Calcium/calmodulin-dependent protein kinase type IV) acts on Ep300 [PhosphoPoint, PhosphoSite, phosphoELM; PMID 12590608]
- Cdk9 (Cyclin-dependent kinase 9) activates Ep300 [SIGNOR; PMID 35745840]
- Ctbp1 inhibits Ep300 [HPRD, Wang; PMID 15834423]
- F7F9I0 inhibits Ep300 [SPIKE; PMID 12573436]
- F7FJ32 acts on Ep300 [Sparser, iPTMnet; PMID 33266470]
- Fbxo3 (F-box only protein 3) inhibits Ep300 [SIGNOR; PMID 18809579]
- Map2k1 acts on Ep300 [HPRD, PhosphoPoint; PMID 11278389]
- Mapk3 (Mitogen-activated protein kinase 3) activates Ep300 [PhosphoSite, Wang, iPTMnet; PMID 24530506]
- Mdm4 (Protein Mdm4) inhibits Ep300 [HPRD, Wang; PMID 12483531]
- Mn1 activates Ep300 [HPRD, SIGNOR; PMID 12569362]
- Prkab1 (5'-AMP-activated protein kinase subunit beta-1) acts on Ep300 [dbPTM; PMID 11518699]
- Rock2 activates Ep300 [SIGNOR; PMID 16574662]
- Rps6ka5 acts on Ep300 [HPRD, PhosphoPoint; PMID 12569367]
- Rps6ka6 inhibits Ep300 [SIGNOR, Sparser; PMID 34261798]
- Sik2 inhibits Ep300 [REACH, RLIMS-P, SIGNOR, Sparser; PMID 26983400]
- Ttc5 (Tetratricopeptide repeat protein 5) activates Ep300 [SIGNOR; PMID 15448695]
- Usp24 activates Ep300 [SIGNOR; PMID 27991932]
- Signalling regulators without a cited paper, each inhibits Ep300: A0A0G2K331, A6K0T7, Asph, Creb3l1, Creb3l2, Creb3l3, Creb3l4, Ifng [Wang]
- Signalling regulators without a cited paper, each activates Ep300: A6JJR8, Cd40, Prkaca, Prkacb, Prkx, Tgfb1 [Wang]
- Signalling regulators without a cited paper, each acts on Ep300: Camkk1 [phosphoELM]; Mapk11, Prkci [PhosphoSite]; Pdk1 [HPRD, PhosphoSite, phosphoELM]; Prkcq [iPTMnet]
- Egr1 induces transcription of Ep300 [Pavlidis2021, TFactS, TRRUST, DoRothEA confidence A; PMID 15225550, 15635605, 18798221, 20414733]
- A6HJD2 induces transcription of Ep300 [TRRUST; PMID 11405179, 11782371]
- A0A0G2JSI8 induces transcription of Ep300 [TRRUST, DoRothEA confidence D; PMID 22334658]
- Crebbp induces transcription of Ep300 [TRRUST; PMID 15154850]
- Fli1 induces transcription of Ep300 [TRRUST, DoRothEA confidence D; PMID 24058639]
- Myc (Myc proto-oncogene protein) induces transcription of Ep300 [TRRUST, DoRothEA confidence D; PMID 12776737]
- Yy1 induces transcription of Ep300 [ARACNe-GTEx, DoRothEA-A, HOCOMOCO, JASPAR, ORegAnno, DoRothEA confidence A; PMID 22951020]
- Binding partners, no direction known: A0A8I5ZJM1 [BioGRID, HINT, HPRD; PMID 11279157, 19570987]; A0A8I5ZW83 [BioGRID, HINT; PMID 20711222, 17908689]; A0A8I5ZWH2 [BioGRID, HINT, HPRD, SPIKE; PMID 11967287, 10891508, 16713569]; A0A8I6A7Z0 [SPIKE, Wang; PMID 8779723]; A0A8I6A803 [HPRD, Lit-BM-17, SPIKE; PMID 9862959, 16713569]; A0A8I6APA0 [CancerCellMap, HINT, HPRD, NetPath, SPIKE, Wang; PMID 15688032, 10973497, 12208951, 11113179, 16713569]; A0A8I6GGY6 [CancerCellMap, HINT, HPRD, NetPath, Wang; PMID 10722728, 33961781]; A6HB98 [HINT, HPRD, Lit-BM-17; PMID 10999956, 21988832]; A6HJD2 [HINT, HPRD, SPIKE; PMID 10655477, 15286281, 16713569]; A6HNB7 [SPIKE; PMID 11425514]; A6HYZ2 [HPRD, SPIKE; PMID 11443112, 16713569]; A6IIG2 [HPRD, IntAct, Lit-BM-17; PMID 11029584]; A6IWP1 [HPRD, SPIKE; PMID 12015309, 16713569]; A6IXY6 [HPRD, SPIKE, Wang; PMID 17410209]; A6JL60 [BioGRID, HINT, HPRD, InnateDB; PMID 17304221, 9990060, 16581781]; A6JXQ0 [HPRD, Wang; PMID 9625762]; A6KCU0 [SPIKE, Wang; PMID 8779723]; Ascl1 [HPRD, NetPath; PMID 11564735]; Atf5 [HINT, Lit-BM-17; PMID 21791614, 21988832]; Auts2 [HINT, IntAct; PMID 25519132, 34637754]; Calcoco1 [HPRD, Lit-BM-17; PMID 16931570, 16717280]; Cebpb [HINT, HPRD, Wang; PMID 14630807, 9343424]; Cited1 [CancerCellMap, HINT, HPRD, NetPath, Wang; PMID 10722728, 33961781]; Cited2 [HINT, HPRD, Lit-BM-17, SPIKE; PMID 10593900, 11744733, 12586840, 12778114, 15154850, 22075993, 25956243, 9887100, 26496610, 17145710]; Cited4 [HPRD, Lit-BM-17; PMID 11744733]; Cops6 [HPRD, SPIKE; PMID 16169070]; Creb1 [HINT, InnateDB, Lit-BM-17, SPIKE, Wang; PMID 11313407, 12665587, 17476304, 7870179, 10506141, 21212407, 21268077, 22787115]; Crebbp [Cui2007, HINT, HPRD, Wang; PMID 25314079, 35914814, 9267036]; Crx [BioGRID, HPRD; PMID 10708567]; Ddit3 [BioGRID, HINT, Lit-BM-17; PMID 24270407, 15286281, 17872950, 21988832]
- Binding partners, no direction known: E2f5 [HPRD, Wang; PMID 12789259, 7760804]; Egr1 [HINT, HPRD, InnateDB, Lit-BM-17; PMID 15225550, 15286281, 20018936, 20089040, 9806899]; Epas1 [HPRD, SPIKE, Wang; PMID 15261140, 17145710, 8917528]; Ets2 [HINT, HPRD; PMID 10358095, 10942770]; Ewsr1 [HINT, Lit-BM-17; PMID 18509338, 21988832, 24999758]; F7EYG9 [BioGRID, HINT, InnateDB, Wang; PMID 18678383, 10464260, 15154850]; Fos [BioGRID, HINT; PMID 19064921, 15286281, 21937452, 24069158]; Grb2 [Lit-BM-17, SPIKE; PMID 20936779, 21988832]; Grip1 [HINT, Lit-BM-17, Wang; PMID 11997499, 15731352]; Gtf2b [HPRD, SPIKE; PMID 10330164]; Irf2 [HPRD, InnateDB; PMID 11304541]; Irf7 [HPRD, InnateDB; PMID 12604599]; Jmy [HPRD, Lit-BM-17, Wang; PMID 10518217]; Kat2a [HPRD, Wang; PMID 9742083]; Lef1 [HPRD, Wang; PMID 12446687]; Maf [HPRD, Lit-BM-17; PMID 11943779]; Map3k5 [SPIKE; PMID 20936779]; Mapt [BioGRID, HINT; PMID 29734651, 20869593, 23962722]; Nap1l1 [HINT, HPRD, Lit-BM-17, SPIKE; PMID 11073993, 11940655, 14966293, 30902546, 17145710]; Nap1l4 [HPRD, Lit-BM-17; PMID 11073993]; Neurod1 [BioGRID, HINT, HPRD; PMID 10545951, 11756538, 14752053]; Nfyb [BioGRID, HINT, HPRD, SPIKE; PMID 9799238, 10075648]; Notch1 [HINT, HPRD, Lit-BM-17, NetPath, SPIKE, Wang; PMID 11604511, 22100894, 19838210, 14500836]; Npas2 [HPRD, SPIKE; PMID 14645221]; Nr3c1 [BioGRID, Wang; PMID 17884810, 23125313]; Pak2 [SPIKE; PMID 20936779]; Pax8 [HPRD, Lit-BM-17; PMID 10924503]; Pias3 [HPRD, Wang; PMID 14691252]; Ppara [BioGRID, HINT, HPRD, Lit-BM-17; PMID 26983400, 10336495, 18797151, 9407140]; Ppard [HINT, HPRD, Lit-BM-17; PMID 16930961, 18797151, 10567538]
- Binding partners, no direction known: Ptma [BioGRID, HINT, HPRD, SPIKE; PMID 11967287, 10891508, 16713569]; Rad23a [HPRD, SPIKE; PMID 11196199, 16713569]; Rara [InnateDB, SPIKE, Wang; PMID 8616895, 8779723]; Rel [BioGRID, HINT; PMID 21232847, 19948376, 24529102]; Sirt2 [BioGRID, HINT; PMID 18995842, 18722353, 23934153]; Snip1 [CancerCellMap, HPRD, NetPath, SPIKE, Wang; PMID 10887155]; Sox9 [BioGRID, HPRD; PMID 12732631]; Stat5b [HINT, HPRD, Wang; PMID 14726487, 9989503]; Strap [BioGRID, SPIKE; PMID 18451878]; Tal1 [HINT, HPRD; PMID 10490830, 11118214, 11756538]; Tcf3 [HINT, HPRD; PMID 12435739, 14752053, 15934135, 22207202, 32098872]; Tcf7l2 [HINT, HPRD, InnateDB, Wang; PMID 12446687, 12861022]; Tfap2a [BioGRID, HPRD, Lit-BM-17, SPIKE; PMID 25669978, 12586840, 17145710]; Twist1 [HPRD, SPIKE; PMID 10025406]; Ube2i [HINT, HPRD, SPIKE; PMID 12718889, 8824223, 16713569]; Xrcc6 [HINT, Lit-BM-17; PMID 15023334, 21988832]; Zbtb17 [HPRD, SPIKE; PMID 12840021, 17145710]; Znf148 [BioGRID, HPRD; PMID 21828133, 10899165]